Pathway: Chlorocyclohexane and chlorobenzene degradation - Mycolicibacter heraklionensis
KEGG pathway mher00361
Organism: Mycolicibacter heraklionensis (Prokaryotes > Bacteria > Actinomycetota > Mycolicibacter)
Derived from the reference map by orthology, which does not show that the pathway is active here.
Class: Metabolism > Xenobiotics biodegradation and metabolism

[Reactions]
1,3,4,6-Tetrachloro-1,4-cyclohexadiene => 2,4,5-Trichloro-2,5-cyclohexadiene-1-ol. 1,3,4,6-Tetrachloro-1,4-cyclohexadiene + H2O <=> 2,4,5-Trichloro-2,5-cyclohexadiene-1-ol + Hydrochloric acid (R05369, EC 3.8.1.5). Catalysed by haloalkane dehalogenase: K3U94_22025, K3U94_15770.
2,4,5-Trichloro-2,5-cyclohexadiene-1-ol => 2,5-Dichloro-2,5-cyclohexadiene-1,4-diol. 2,4,5-Trichloro-2,5-cyclohexadiene-1-ol + H2O <=> 2,5-Dichloro-2,5-cyclohexadiene-1,4-diol + Hydrochloric acid (R05370, EC 3.8.1.5). Catalysed by haloalkane dehalogenase: K3U94_22025, K3U94_15770.
2,5-Dichloro-carboxymethylenebut-2-en-4-olide => 2,5-Dichloro-4-oxohex-2-enedioate. 2,5-Dichloro-carboxymethylenebut-2-en-4-olide + H2O <=> 2,5-Dichloro-4-oxohex-2-enedioate (R06835, EC 3.1.1.45). Catalysed by carboxymethylenebutenolidase: K3U94_11895, K3U94_14185.
cis-2-Chloro-4-carboxymethylenebut-2-en-1,4-olide => 2-Chloromaleylacetate. cis-2-Chloro-4-carboxymethylenebut-2-en-1,4-olide + H2O <=> 2-Chloromaleylacetate (R05511, EC 3.1.1.45). Catalysed by carboxymethylenebutenolidase: K3U94_11895, K3U94_14185.
trans-4-Carboxymethylenebut-2-en-4-olide => 2-Maleylacetate. trans-4-Carboxymethylenebut-2-en-4-olide + H2O <=> 2-Maleylacetate (R06838, EC 3.1.1.45). Catalysed by carboxymethylenebutenolidase: K3U94_11895, K3U94_14185.
cis-4-Carboxymethylenebut-2-en-4-olide => 2-Maleylacetate. cis-4-Carboxymethylenebut-2-en-4-olide + H2O <=> 2-Maleylacetate (R03893, EC 3.1.1.45). Catalysed by carboxymethylenebutenolidase: K3U94_11895, K3U94_14185.
Protoanemonin => cis-Acetylacrylate. Protoanemonin + H2O <=> cis-Acetylacrylate (R05510, EC 3.1.1.45). Catalysed by carboxymethylenebutenolidase: K3U94_11895, K3U94_14185.
beta-1,2,3,4,5,6-Hexachlorocyclohexane => beta-2,3,4,5,6-Pentachlorocyclohexanol. beta-1,2,3,4,5,6-Hexachlorocyclohexane + H2O <=> beta-2,3,4,5,6-Pentachlorocyclohexanol + Hydrochloric acid (R07669, EC 3.8.1.5). Catalysed by haloalkane dehalogenase: K3U94_22025, K3U94_15770.
beta-2,3,4,5,6-Pentachlorocyclohexanol => beta-2,3,5,6-Tetrachloro-1,4-cyclohexanediol. beta-2,3,4,5,6-Pentachlorocyclohexanol + H2O <=> beta-2,3,5,6-Tetrachloro-1,4-cyclohexanediol + Hydrochloric acid (R07670, EC 3.8.1.5). Catalysed by haloalkane dehalogenase: K3U94_22025, K3U94_15770.
2,3,5-Trichlorodienelactone => 2,3,5-Trichloromaleylacetate. 2,3,5-Trichlorodienelactone + H2O <=> 2,3,5-Trichloromaleylacetate (R09136, EC 3.1.1.45). Catalysed by carboxymethylenebutenolidase: K3U94_11895, K3U94_14185.
